A KEGG organism pathway
Organism: Aequorivita ciconiae (Prokaryotes > Bacteria > Bacteroidota > Aequorivita)
The steps and any description are KEGG's general ones. This genome's genes are matched to them by orthology.

Reaction sequence 1:
(1) UMP <=> UDP. ATP + UMP <=> ADP + UDP (R00158, EC 2.7.4.22). Catalysed by uridylate kinase: EI546_12675.
(2) UDP <=> UTP. ATP + UDP <=> ADP + UTP (R00156, EC 2.7.4.6). Catalysed by nucleoside-diphosphate kinase: EI546_16030.
(3) UTP => CTP. ATP + UTP + Ammonia <=> ADP + Orthophosphate + CTP (R00571, EC 6.3.4.2). Catalysed by CTP synthase: EI546_00155. Alternatively: ATP + UTP + L-Glutamine + H2O <=> ADP + Orthophosphate + CTP + L-Glutamate (R00573, EC 6.3.4.2). Catalysed by CTP synthase: EI546_00155.
(4) CTP <=> CDP. ATP + CDP <=> ADP + CTP (R00570, EC 2.7.4.6). Catalysed by nucleoside-diphosphate kinase: EI546_16030.

Reaction sequence 2:
(1) ADP => dADP. dADP + Thioredoxin disulfide + H2O <=> Thioredoxin + ADP (R02017, EC 1.17.4.1). Catalysed by ribonucleoside-diphosphate reductase alpha chain: EI546_08000, EI546_10095; ribonucleoside-diphosphate reductase beta chain: EI546_10100.
(2) dADP => dATP. ATP + dADP <=> ADP + dATP (R01137, EC 2.7.4.6). Catalysed by nucleoside-diphosphate kinase: EI546_16030.
(3) New starting compound: GDP => dGDP. dGDP + Thioredoxin disulfide + H2O <=> GDP + Thioredoxin (R02019, EC 1.17.4.1). Catalysed by ribonucleoside-diphosphate reductase alpha chain: EI546_08000, EI546_10095; ribonucleoside-diphosphate reductase beta chain: EI546_10100.
(4) dGDP => dGTP. ATP + dGDP <=> ADP + dGTP (R01857, EC 2.7.4.6). Catalysed by nucleoside-diphosphate kinase: EI546_16030.
(5) New starting compound: CDP => dCDP. dCDP + Thioredoxin disulfide + H2O <=> Thioredoxin + CDP (R02024, EC 1.17.4.1). Catalysed by ribonucleoside-diphosphate reductase alpha chain: EI546_08000, EI546_10095; ribonucleoside-diphosphate reductase beta chain: EI546_10100.
(6) dCDP <=> dCTP. ATP + dCDP <=> ADP + dCTP (R02326, EC 2.7.4.6). Catalysed by nucleoside-diphosphate kinase: EI546_16030.
(7) New starting compound: UDP => dUDP. dUDP + Thioredoxin disulfide + H2O <=> Thioredoxin + UDP (R02018, EC 1.17.4.1). Catalysed by ribonucleoside-diphosphate reductase alpha chain: EI546_08000, EI546_10095; ribonucleoside-diphosphate reductase beta chain: EI546_10100.
(8) dUDP <=> dUTP. ATP + dUDP <=> ADP + dUTP (R02331, EC 2.7.4.6). Catalysed by nucleoside-diphosphate kinase: EI546_16030.

Reaction sequence 3:
(1) L-Glutamine => Carbamoyl phosphate. 2 ATP + L-Glutamine + HCO3- + H2O <=> 2 ADP + Orthophosphate + L-Glutamate + Carbamoyl phosphate (R00575, EC 6.3.5.5). Catalysed by carbamoyl-phosphate synthase large subunit: EI546_15635; carbamoyl-phosphate synthase small subunit: EI546_07335.
(2) Carbamoyl phosphate => N-Carbamoyl-L-aspartate. Carbamoyl phosphate + L-Aspartate <=> Orthophosphate + N-Carbamoyl-L-aspartate (R01397, EC 2.1.3.2). Catalysed by aspartate carbamoyltransferase catalytic subunit: EI546_05145.
(3) N-Carbamoyl-L-aspartate <=> (S)-Dihydroorotate. (S)-Dihydroorotate + H2O <=> N-Carbamoyl-L-aspartate (R01993, EC 3.5.2.3). Catalysed by dihydroorotase: EI546_04080, EI546_11735.
(4) (S)-Dihydroorotate <=> Orotate. (S)-Dihydroorotate + Quinone <=> Orotate + Hydroquinone (R01868, EC 1.3.5.2). Catalysed by dihydroorotate dehydrogenase: EI546_05120.
(5) Orotate + 5-Phospho-alpha-D-ribose 1-diphosphate <=> Orotidine 5'-phosphate. Orotidine 5'-phosphate + Diphosphate <=> Orotate + 5-Phospho-alpha-D-ribose 1-diphosphate (R01870, EC 2.4.2.10). Catalysed by orotate phosphoribosyltransferase: EI546_00485.
(6) Orotidine 5'-phosphate => UMP. Orotidine 5'-phosphate <=> UMP + CO2 (R00965, EC 4.1.1.23). Catalysed by orotidine-5'-phosphate decarboxylase: pyrF (EI546_04260).

Reaction sequence 4 (genes listed for only part of it):
(1) UDP => dUDP. Reaction R02018 (EI546_08000, EI546_10095, EI546_10100), as in step 7 of reaction sequence 2.
(2) dUDP <=> dUTP. Reaction R02331 (EI546_16030), as in step 8 of reaction sequence 2.
(3) dUTP => dUMP. dUTP + H2O <=> dUMP + Diphosphate (R02100, EC 3.6.1.23). Catalysed by dUTP diphosphatase: EI546_12205.
(4) dUMP => dTMP. dUMP + 5,10-Methylenetetrahydrofolate <=> Dihydrofolate + dTMP (R02101, EC 2.1.1.45). Catalysed by thymidylate synthase: EI546_06650, EI546_15315.
(5) dTMP => dTDP. Reaction R02094. No gene is listed for this step.
(6) dTDP <=> dTTP. ATP + dTDP <=> ADP + dTTP (R02093, EC 2.7.4.6). Catalysed by nucleoside-diphosphate kinase: EI546_16030.

Further reactions:
* 3-Oxopropanoate => 3-Hydroxypropanoate. 3-Hydroxypropanoate + NADP+ <=> 3-Oxopropanoate + NADPH + H+ (R09289, EC 1.1.1.-). Catalysed by 3-hydroxy acid dehydrogenase / malonic semialdehyde reductase: EI546_11565.
* Uracil => UMP. UMP + Diphosphate <=> Uracil + 5-Phospho-alpha-D-ribose 1-diphosphate (R00966, EC 2.4.2.9). Catalysed by uracil phosphoribosyltransferase: EI546_04930; pyrimidine operon attenuation protein / uracil phosphoribosyltransferase: pyrR (EI546_05150), EI546_06800.
* UMP => Uridine. UMP + H2O <=> Uridine + Orthophosphate (R00963, EC 3.1.3.5). Catalysed by 5'/3'-nucleotidase: surE (EI546_07900).
* Uridine => UMP. ATP + Uridine <=> ADP + UMP (R00964, EC 2.7.1.48). Catalysed by uridine kinase: EI546_15955.
* Uridine => UMP. UTP + Uridine <=> UDP + UMP (R00967). Catalysed by uridine kinase: EI546_15955.
* Uridine => UMP. GTP + Uridine <=> GDP + UMP (R00968, EC 2.7.1.48). Catalysed by uridine kinase: EI546_15955.
* Uridine => UMP. ITP + Uridine <=> IDP + UMP (R00970). Catalysed by uridine kinase: EI546_15955.
* Uridine <=> Uracil. Uridine + Orthophosphate <=> Uracil + alpha-D-Ribose 1-phosphate (R01876, EC 2.4.2.3). Catalysed by uridine phosphorylase: EI546_04025.
* Uridine => UMP. dGTP + Uridine <=> dGDP + UMP (R01880). Catalysed by uridine kinase: EI546_15955.
* Uridine => UMP. dTTP + Uridine <=> dTDP + UMP (R02097). Catalysed by uridine kinase: EI546_15955.
* Uridine => UMP. dCTP + Uridine <=> dCDP + UMP (R02327). Catalysed by uridine kinase: EI546_15955.
* Uridine => UMP. dUTP + Uridine <=> dUDP + UMP (R02332). Catalysed by uridine kinase: EI546_15955.
* dUMP => Deoxyuridine. dUMP + H2O <=> Deoxyuridine + Orthophosphate (R02102, EC 3.1.3.5). Catalysed by 5'/3'-nucleotidase: surE.
* Deoxyuridine => dUMP. ATP + Deoxyuridine <=> ADP + dUMP (R02099, EC 2.7.1.21). Catalysed by thymidine kinase: EI546_12250.
* Deoxyuridine <=> Uracil. Deoxyuridine + Orthophosphate <=> Uracil + 2-Deoxy-D-ribose 1-phosphate (R02484, EC 2.4.2.3). Catalysed by uridine phosphorylase: EI546_04025.
* dTMP => Thymidine. dTMP + H2O <=> Thymidine + Orthophosphate (R01569, EC 3.1.3.5). Catalysed by 5'/3'-nucleotidase: surE.
* Thymidine => dTMP. ATP + Thymidine <=> ADP + dTMP (R01567, EC 2.7.1.21). Catalysed by thymidine kinase: EI546_12250.
* dTTP => dTMP. dTTP + H2O <=> dTMP + Diphosphate (R11323, EC 3.6.1.-). Catalysed by nucleoside triphosphate pyrophosphatase: maf (EI546_07155).
* UTP => UMP. UTP + H2O <=> UMP + Diphosphate (R00662, EC 3.6.1.-). Catalysed by nucleoside triphosphate pyrophosphatase: maf.
* CTP => CMP. CTP + H2O <=> CMP + Diphosphate (R00515, EC 3.6.1.-). Catalysed by nucleoside triphosphate pyrophosphatase: maf.
* Cytidine => CMP. ATP + Cytidine <=> ADP + CMP (R00513, EC 2.7.1.48). Catalysed by uridine kinase: EI546_15955.
* CMP => Cytidine. CMP + H2O <=> Cytidine + Orthophosphate (R00511, EC 3.1.3.5). Catalysed by 5'/3'-nucleotidase: surE.
* Cytidine => CMP. UTP + Cytidine <=> UDP + CMP (R00516). Catalysed by uridine kinase: EI546_15955.
* CMP <=> CDP. ATP + CMP <=> ADP + CDP (R00512, EC 2.7.4.25). Catalysed by CMP/dCMP kinase: EI546_02020.
* dCMP => dUMP. dCMP + H2O <=> dUMP + Ammonia (R01663, EC 3.5.4.12). Catalysed by dCMP deaminase: EI546_11200.
* dCMP => Deoxycytidine. dCMP + H2O <=> Deoxycytidine + Orthophosphate (R01664, EC 3.1.3.5). Catalysed by 5'/3'-nucleotidase: surE.
* Deoxycytidine => dCMP. ATP + Deoxycytidine <=> ADP + dCMP (R01666, EC 2.7.1.74). Catalysed by deoxyadenosine/deoxycytidine kinase: EI546_08085.
* dCMP <=> dCDP. ATP + dCMP <=> ADP + dCDP (R01665, EC 2.7.4.25). Catalysed by CMP/dCMP kinase: EI546_02020.
* 2'-Deoxy-5-hydroxymethylcytidine-5'-diphosphate => 2'-Deoxy-5-hydroxymethylcytidine-5'-triphosphate. 2'-Deoxy-5-hydroxymethylcytidine-5'-diphosphate + ATP <=> 2'-Deoxy-5-hydroxymethylcytidine-5'-triphosphate + ADP (R00139, EC 2.7.4.6). Catalysed by nucleoside-diphosphate kinase: EI546_16030.
* Deoxycytidine => Deoxyuridine. Deoxycytidine + H2O <=> Deoxyuridine + Ammonia (R02485, EC 3.5.4.5). Catalysed by cytidine deaminase: cdd (EI546_08390).
* Cytidine => CMP. GTP + Cytidine <=> GDP + CMP (R00517, EC 2.7.1.48). Catalysed by uridine kinase: EI546_15955.
* Cytidine => CMP. dATP + Cytidine <=> dADP + CMP (R01548). Catalysed by uridine kinase: EI546_15955.
* Cytidine => Uridine. Cytidine + H2O <=> Uridine + Ammonia (R01878, EC 3.5.4.5). Catalysed by cytidine deaminase: cdd.
* Cytidine => CMP. dGTP + Cytidine <=> dGDP + CMP (R02091). Catalysed by uridine kinase: EI546_15955.
* Cytidine => CMP. dCTP + Cytidine <=> dCDP + CMP (R02371). Catalysed by uridine kinase: EI546_15955.
* Cytidine => CMP. dUTP + Cytidine <=> dUDP + CMP (R02372). Catalysed by uridine kinase: EI546_15955.
* 3'-UMP => Uridine. 3'-UMP + H2O <=> Uridine + Orthophosphate (R01877, EC 3.1.3.6). Catalysed by 5'/3'-nucleotidase: surE.
* 3'-CMP => Cytidine. 3'-CMP + H2O <=> Cytidine + Orthophosphate (R02370, EC 3.1.3.6). Catalysed by 5'/3'-nucleotidase: surE.

The pathway described above: Pyrimidine metabolism - Aequorivita ciconiae
KEGG pathway aev00240
Class: Metabolism > Nucleotide metabolism

Modules complete in this genome:
* Pyrimidine ribonucleotide biosynthesis, UMP => UDP/UTP,CDP/CTP (M00052)
* Deoxyribonucleotide biosynthesis, ADP/GDP/CDP/UDP => dATP/dGTP/dCTP/dUTP (M00053)
